AGORA2 Streptococcus salivarius ERR2221359: Pyrimidine catabolism
Organism: Streptococcus salivarius ERR2221359
11 reactions and 7 genes.

reaction | equation | compartment | EC | gene rule | PMID
DCMP Deaminase | dCMP + H2O + H+ ⇌ dUMP + Ammonium | cytosol | 3.5.4.12 | ERR2221359.contigs.RAST.CDS.169 | -
5-Nucleotidase (dUMP) | dUMP + H2O → Deoxyuridine + phosphate | cytosol | 3.1.3.5, 3.1.3.89 | ERR2221359.contigs.RAST.CDS.930 | -
DUTP Diphosphatase | dUTP + H2O → dUMP + H+ + Diphosphate | cytosol | 3.6.1.-, 3.6.1.23, 3.6.1.9 | ERR2221359.contigs.RAST.CDS.1344 | -
5-Nucleotidase (UMP) | H2O + UMP → phosphate + Uridine | cytosol | 3.1.3.5 | ERR2221359.contigs.RAST.CDS.930 | -
Pyrimidine-Nucleoside Phosphorylase (Uracil) | phosphate + Uridine ⇌ alpha-D-Ribose 1-phosphate + uracil | cytosol | 2.4.2.2, 2.4.2.3 | ERR2221359.contigs.RAST.CDS.508 or (ERR2221359.contigs.RAST.CDS.947 or ERR2221359.contigs.RAST.CDS.1678) | -
pyrimidine nucleoside phosphorylase cytosine | cytosine + alpha-D-Ribose 1-phosphate ⇌ Cytidine + phosphate | cytosol | 2.4.2.2 | ERR2221359.contigs.RAST.CDS.508 | -
Cytidine Deaminase | Cytidine + H2O + H+ → Ammonium + Uridine | cytosol | 3.5.4.5 | ERR2221359.contigs.RAST.CDS.506 | -
5-Nucleotidase (dCMP) | dCMP + H2O → Deoxycytidine + phosphate | cytosol | 3.1.3.5, 3.1.3.89 | ERR2221359.contigs.RAST.CDS.930 | -
Deoxycytidine Deaminase | Deoxycytidine + H2O + H+ → Deoxyuridine + Ammonium | cytosol | 3.5.4.5 | ERR2221359.contigs.RAST.CDS.506 | -
5-Nucleotidase (CMP) | CMP + H2O → Cytidine + phosphate | cytosol | 3.1.3.5, 3.1.3.91 | ERR2221359.contigs.RAST.CDS.930 | -
5-Nucleotidase (dTMP) | dTMP + H2O → phosphate + Thymidine | cytosol | 3.1.3.35, 3.1.3.5, 3.1.3.89 | ERR2221359.contigs.RAST.CDS.930 | -